Regulon: Sevir.1G261900 targets (part 2 of 3)
Species: Setaria viridis
Database: PlantRegMap
Method: promoter scan with the factor's binding motif, no further support

Genes with the motif in their promoter, continued:
Sevir.5G031900, Sevir.1G173300, Sevir.4G030000, Sevir.2G033100, Sevir.6G014000, Sevir.3G398000, Sevir.5G335600, Sevir.3G256800, Sevir.5G231300, Sevir.2G387600, Sevir.7G083900, Sevir.6G181300, Sevir.3G024500, Sevir.9G576000, Sevir.3G010400, Sevir.7G283700, Sevir.5G024900, Sevir.4G071700, Sevir.5G313300, Sevir.9G021300, Sevir.4G099300, Sevir.9G049500, Sevir.5G314400, Sevir.4G283700, Sevir.3G257600,
Sevir.2G182500, Sevir.6G018900, Sevir.6G142000, Sevir.9G317300, Sevir.4G228100, Sevir.5G143200, Sevir.2G276100, Sevir.7G171400, Sevir.1G293600, Sevir.7G231100, Sevir.9G300800, Sevir.4G279500, Sevir.5G439300, Sevir.9G465400, Sevir.5G216700, Sevir.2G370700, Sevir.3G203600, Sevir.5G473300, Sevir.4G227400, Sevir.3G124100, Sevir.4G032000, Sevir.6G207500, Sevir.2G280500, Sevir.9G563600, Sevir.5G338900,
Sevir.6G152100, Sevir.2G208700, Sevir.6G191700, Sevir.4G043400, Sevir.9G277800, Sevir.2G179000, Sevir.3G010600, Sevir.5G206000, Sevir.1G128100, Sevir.2G265100, Sevir.9G198800, Sevir.9G415800, Sevir.3G104100, Sevir.9G021900, Sevir.4G164900, Sevir.4G210500, Sevir.9G083800, Sevir.8G161400, Sevir.8G169700, Sevir.9G571400, Sevir.5G249000, Sevir.2G383800, Sevir.6G019700, Sevir.6G214600, Sevir.1G002600,
Sevir.5G104500, Sevir.1G185500, Sevir.3G232800, Sevir.9G484800, Sevir.2G435200, Sevir.7G059700, Sevir.2G437700, Sevir.1G000600, Sevir.5G053400, Sevir.6G170700, Sevir.2G225700, Sevir.5G163900, Sevir.8G208200, Sevir.9G069400, Sevir.9G008800, Sevir.3G348600, Sevir.9G488600, Sevir.7G279800, Sevir.1G024000, Sevir.1G220100, Sevir.8G179400, Sevir.4G260600, Sevir.7G123300, Sevir.9G118700, Sevir.4G151600,
Sevir.9G111600, Sevir.1G220200, Sevir.2G313800, Sevir.1G208500, Sevir.2G205000, Sevir.3G275300, Sevir.2G387300, Sevir.2G298000, Sevir.6G207300, Sevir.5G419300, Sevir.5G269400, Sevir.5G221400, Sevir.9G519200, Sevir.7G321200, Sevir.3G084100, Sevir.5G305000, Sevir.8G008500, Sevir.3G155400, Sevir.4G213200, Sevir.6G195900, Sevir.6G165600, Sevir.6G086700, Sevir.9G271400, Sevir.3G319100, Sevir.9G308700,
Sevir.7G339800, Sevir.3G348700, Sevir.6G225700, Sevir.7G027200, Sevir.4G141000, Sevir.6G117400, Sevir.5G254600, Sevir.8G060000, Sevir.4G088000, Sevir.1G209700, Sevir.3G201300, Sevir.1G292700, Sevir.1G151900, Sevir.8G064700, Sevir.6G104200, Sevir.9G462600, Sevir.9G155300, Sevir.8G104200, Sevir.3G055500, Sevir.2G343800, Sevir.1G076200, Sevir.7G116000, Sevir.6G165800, Sevir.4G247500, Sevir.2G357600,
Sevir.2G134500, Sevir.5G167900, Sevir.9G128400, Sevir.4G292500, Sevir.5G474200, Sevir.5G124200, Sevir.1G022200, Sevir.9G083700, Sevir.2G286900, Sevir.2G338000, Sevir.1G328700, Sevir.9G136400, Sevir.J013200, Sevir.5G427200, Sevir.5G335700, Sevir.6G227100, Sevir.9G371700, Sevir.2G179900, Sevir.7G016000, Sevir.6G248300, Sevir.5G380100, Sevir.9G237700, Sevir.4G208300, Sevir.9G552900, Sevir.3G011600,
Sevir.5G149800, Sevir.3G257100, Sevir.1G294600, Sevir.1G219200, Sevir.J007200, Sevir.4G303700, Sevir.7G073400, Sevir.3G269300, Sevir.9G372500, Sevir.4G192600, Sevir.3G350600, Sevir.2G301900, Sevir.9G225500, Sevir.3G062900, Sevir.1G121300, Sevir.4G054000, Sevir.7G202100, Sevir.6G138500, Sevir.5G426000, Sevir.7G138200, Sevir.1G144800, Sevir.5G046000, Sevir.4G183100, Sevir.8G119200, Sevir.5G131100,
Sevir.2G095700, Sevir.7G113400, Sevir.3G280900, Sevir.3G064000, Sevir.2G311300, Sevir.1G182700, Sevir.6G162500, Sevir.7G260300, Sevir.6G123100, Sevir.7G121900, Sevir.3G179300, Sevir.7G109200, Sevir.4G216600, Sevir.6G214400, Sevir.2G302900, Sevir.3G419000, Sevir.4G192500, Sevir.7G143700, Sevir.5G094900, Sevir.5G047300, Sevir.7G221300, Sevir.7G093600, Sevir.6G159700, Sevir.9G097300, Sevir.7G328300,
Sevir.2G027600, Sevir.2G110700, Sevir.9G375900, Sevir.6G019500, Sevir.2G051600, Sevir.1G078400, Sevir.3G043400, Sevir.1G166100, Sevir.2G044800, Sevir.4G008100, Sevir.2G014900, Sevir.2G119000, Sevir.9G397400, Sevir.3G185300, Sevir.4G141100, Sevir.8G148600, Sevir.1G380200, Sevir.4G055900, Sevir.9G431600, Sevir.2G416900, Sevir.1G173500, Sevir.7G141500, Sevir.2G103500, Sevir.7G011500, Sevir.1G356400,
Sevir.1G306700, Sevir.7G203100, Sevir.8G073600, Sevir.9G016300, Sevir.3G237400, Sevir.8G004300, Sevir.7G207900, Sevir.9G209300, Sevir.8G005200, Sevir.9G276700, Sevir.4G018800, Sevir.1G087700, Sevir.7G034500, Sevir.9G253400, Sevir.4G008200, Sevir.1G327900, Sevir.7G041300, Sevir.9G227900, Sevir.8G061200, Sevir.7G168200, Sevir.4G226700, Sevir.2G089100, Sevir.1G144700, Sevir.2G253300, Sevir.9G524400,
Sevir.7G051200, Sevir.1G157300, Sevir.1G060400, Sevir.7G088500, Sevir.9G140600, Sevir.2G110300, Sevir.2G413900, Sevir.3G284900, Sevir.9G154000, Sevir.9G456300, Sevir.2G158600, Sevir.4G146200, Sevir.3G370500, Sevir.9G342300, Sevir.8G084300, Sevir.3G044700, Sevir.3G008100, Sevir.1G312400, Sevir.6G140100, Sevir.4G265800, Sevir.2G042100, Sevir.5G104400, Sevir.9G364000, Sevir.5G183600, Sevir.2G272900,
Sevir.7G198200, Sevir.3G122500, Sevir.7G338800, Sevir.3G416800, Sevir.5G102200, Sevir.9G155600, Sevir.4G064700, Sevir.2G138600, Sevir.9G168400, Sevir.6G100400, Sevir.5G218900, Sevir.5G012700, Sevir.4G032500, Sevir.5G049800, Sevir.3G322800, Sevir.3G342300, Sevir.7G146100, Sevir.2G430800, Sevir.6G097200, Sevir.3G361900, Sevir.6G225900, Sevir.2G317000, Sevir.1G308800, Sevir.4G112300, Sevir.7G065400,
Sevir.1G380100, Sevir.7G056600, Sevir.6G080800, Sevir.5G463400, Sevir.3G382500, Sevir.2G218400, Sevir.4G039000, Sevir.1G076100, Sevir.5G114200, Sevir.4G208800, Sevir.4G069100, Sevir.4G026000, Sevir.3G036100, Sevir.5G105600, Sevir.7G134000, Sevir.2G423500, Sevir.5G275500, Sevir.2G299400, Sevir.8G005400, Sevir.4G239900, Sevir.7G082200, Sevir.5G218300, Sevir.2G024300, Sevir.8G142100, Sevir.4G112500,
Sevir.7G136000, Sevir.6G234200, Sevir.7G264600, Sevir.2G169000, Sevir.9G482000, Sevir.2G042400, Sevir.5G022200, Sevir.9G337800, Sevir.9G444200, Sevir.2G280200, Sevir.9G111200, Sevir.8G249100, Sevir.8G261100, Sevir.5G015000, Sevir.2G071800, Sevir.7G313800, Sevir.5G217600, Sevir.6G259700, Sevir.9G410800, Sevir.4G298800, Sevir.9G072500, Sevir.1G201500, Sevir.2G003100, Sevir.7G258600, Sevir.4G064900,
Sevir.1G110100, Sevir.2G190700, Sevir.9G279100, Sevir.1G083000, Sevir.7G253400, Sevir.9G087600, Sevir.5G096000, Sevir.3G002100, Sevir.2G189200, Sevir.5G164100, Sevir.4G224700, Sevir.2G058100, Sevir.7G214300, Sevir.2G323700, Sevir.7G051600, Sevir.6G195800, Sevir.4G111100, Sevir.5G371500, Sevir.9G339200, Sevir.8G110700, Sevir.6G130800, Sevir.7G294600, Sevir.9G550800, Sevir.2G316800, Sevir.1G319800,
Sevir.8G201500, Sevir.5G425400, Sevir.4G269600, Sevir.9G293400, Sevir.9G531800, Sevir.8G174700, Sevir.3G426400, Sevir.1G222500, Sevir.1G033600, Sevir.5G471100, Sevir.9G002600, Sevir.1G008900, Sevir.1G087000, Sevir.8G224200, Sevir.5G330200, Sevir.8G105400, Sevir.3G424900, Sevir.4G288900, Sevir.3G355100, Sevir.9G239200, Sevir.1G101700, Sevir.9G167900, Sevir.4G094300, Sevir.7G144200, Sevir.4G021900,
Sevir.8G233800, Sevir.9G405300, Sevir.1G304100, Sevir.3G215500, Sevir.1G210800, Sevir.7G049300, Sevir.7G280600, Sevir.2G456400, Sevir.5G092200, Sevir.5G409300, Sevir.7G315900, Sevir.2G376400, Sevir.1G123900, Sevir.2G360100, Sevir.6G217200, Sevir.2G100600, Sevir.3G289900, Sevir.3G206800, Sevir.4G201100, Sevir.4G065300, Sevir.3G416200, Sevir.3G285700, Sevir.3G143200, Sevir.4G193500, Sevir.4G257300,
Sevir.8G143400, Sevir.5G468300, Sevir.5G023000, Sevir.5G190900, Sevir.8G227600, Sevir.4G056900, Sevir.5G054900, Sevir.1G049500, Sevir.2G086500, Sevir.5G382300, Sevir.7G292200, Sevir.6G193700, Sevir.4G289500, Sevir.1G221600, Sevir.9G177800, Sevir.9G256100, Sevir.1G379300, Sevir.4G031600, Sevir.4G185300, Sevir.5G445100, Sevir.6G055200, Sevir.1G039700, Sevir.9G430800, Sevir.7G152900, Sevir.2G040500,
Sevir.4G201300, Sevir.3G188000, Sevir.3G137300, Sevir.6G143300, Sevir.3G318200, Sevir.9G257900, Sevir.7G012000, Sevir.7G328100, Sevir.5G412000, Sevir.1G071500, Sevir.3G195700, Sevir.9G348600, Sevir.2G126800, Sevir.9G218200, Sevir.2G161500, Sevir.6G242800, Sevir.5G255900, Sevir.4G265300, Sevir.5G239100, Sevir.9G399500, Sevir.9G116800, Sevir.4G000900, Sevir.5G386200, Sevir.1G197100, Sevir.3G250700,
Sevir.7G322700, Sevir.2G271900, Sevir.7G218800, Sevir.3G092800, Sevir.4G107700, Sevir.9G070200, Sevir.1G118700, Sevir.8G054900, Sevir.4G199600, Sevir.6G001800, Sevir.9G408900, Sevir.6G018700, Sevir.1G051600, Sevir.4G175900, Sevir.5G350800, Sevir.2G013800, Sevir.7G003700, Sevir.2G242900, Sevir.1G108300, Sevir.6G078300, Sevir.5G263900, Sevir.4G170300, Sevir.9G438200, Sevir.9G363400, Sevir.8G191700,
Sevir.4G219500, Sevir.7G295900, Sevir.7G222500, Sevir.4G283200, Sevir.2G259600, Sevir.9G497700, Sevir.5G379000, Sevir.2G044500, Sevir.4G026200, Sevir.6G222300, Sevir.4G026800, Sevir.4G073200, Sevir.2G338100, Sevir.9G360600, Sevir.7G324400, Sevir.7G269000, Sevir.9G050100, Sevir.2G090000, Sevir.3G131000, Sevir.5G060500, Sevir.4G132000, Sevir.2G143300, Sevir.7G002500, Sevir.8G192200, Sevir.2G388800,
Sevir.3G131700, Sevir.6G153800, Sevir.8G052800, Sevir.7G155000, Sevir.3G274200, Sevir.9G328900, Sevir.8G205000, Sevir.5G226100, Sevir.1G108200, Sevir.2G057900, Sevir.6G075600, Sevir.4G003400, Sevir.8G008200, Sevir.3G073000, Sevir.2G211100, Sevir.1G292300, Sevir.9G099500, Sevir.7G271400, Sevir.9G566000, Sevir.2G423900, Sevir.6G023700, Sevir.5G220400, Sevir.3G350800, Sevir.3G219600, Sevir.9G252100,
Sevir.4G143200, Sevir.3G040000, Sevir.4G221500, Sevir.8G107700, Sevir.1G134500, Sevir.6G204900, Sevir.5G417300, Sevir.9G583800, Sevir.4G287000, Sevir.9G376500, Sevir.9G270400, Sevir.3G420500, Sevir.1G253600, Sevir.5G389800, Sevir.3G388100, Sevir.9G163600, Sevir.2G211900, Sevir.1G358500, Sevir.4G218600, Sevir.7G166600, Sevir.1G294400, Sevir.5G208800, Sevir.9G240900, Sevir.1G118000, Sevir.5G367800,
Sevir.2G440100, Sevir.9G170300, Sevir.4G046600, Sevir.2G432300, Sevir.4G066300, Sevir.2G151100, Sevir.2G435600, Sevir.2G162900, Sevir.6G213000, Sevir.3G092600, Sevir.5G366600, Sevir.3G368100, Sevir.9G046700, Sevir.6G248900, Sevir.8G182800, Sevir.6G103600, Sevir.7G037300, Sevir.9G461500, Sevir.1G343000, Sevir.5G277600, Sevir.9G027400, Sevir.9G093100, Sevir.9G483700, Sevir.1G352800, Sevir.2G309900,
Sevir.3G131100, Sevir.6G180300, Sevir.3G330900, Sevir.2G416400, Sevir.3G281300, Sevir.4G089700, Sevir.1G357100, Sevir.3G388600, Sevir.4G283300, Sevir.7G181700, Sevir.9G168700, Sevir.2G278400, Sevir.6G152200, Sevir.9G505800, Sevir.7G179600, Sevir.4G230300, Sevir.9G267600, Sevir.4G037000, Sevir.7G064700, Sevir.2G162300, Sevir.7G132200, Sevir.4G280300, Sevir.4G276900, Sevir.3G293200, Sevir.9G264000,
Sevir.6G161100, Sevir.8G055700, Sevir.5G078300, Sevir.9G158700, Sevir.5G363400, Sevir.5G357400, Sevir.2G396500, Sevir.3G273100, Sevir.5G435800, Sevir.1G031400, Sevir.2G367000, Sevir.2G278200, Sevir.8G110000, Sevir.2G148000, Sevir.2G023500, Sevir.9G476300, Sevir.6G098200, Sevir.9G505100, Sevir.6G062200, Sevir.3G216200, Sevir.3G005900, Sevir.2G433800, Sevir.5G409200, Sevir.5G102900, Sevir.8G064800,
Sevir.2G016500, Sevir.6G077400, Sevir.3G089600, Sevir.8G214500, Sevir.5G328600, Sevir.9G220000, Sevir.4G009500, Sevir.8G027800, Sevir.3G001400, Sevir.6G076500, Sevir.7G164000, Sevir.2G272200, Sevir.9G482600, Sevir.5G343100, Sevir.6G051300, Sevir.5G253000, Sevir.2G010300, Sevir.7G111600, Sevir.2G042900, Sevir.2G088500, Sevir.4G204800, Sevir.4G137500, Sevir.8G073500, Sevir.9G363300, Sevir.3G417500,
Sevir.9G212000, Sevir.7G175300, Sevir.2G110600, Sevir.9G090000, Sevir.2G184800, Sevir.3G350300, Sevir.4G130100, Sevir.2G317100, Sevir.6G015300, Sevir.3G198200, Sevir.5G440900, Sevir.6G143900, Sevir.8G049900, Sevir.6G044400, Sevir.4G081900, Sevir.7G115000, Sevir.8G018500, Sevir.7G250300, Sevir.4G214700, Sevir.4G084200, Sevir.8G151700, Sevir.6G223600, Sevir.8G206100, Sevir.5G106000, Sevir.3G088700,
Sevir.9G127300, Sevir.3G257700, Sevir.7G222700, Sevir.5G230600, Sevir.6G210000, Sevir.2G208000, Sevir.5G255800, Sevir.8G190400, Sevir.8G014900, Sevir.5G417800, Sevir.9G158800, Sevir.8G095200, Sevir.5G293900, Sevir.1G150600, Sevir.5G310500, Sevir.9G213800, Sevir.2G324900, Sevir.7G037700, Sevir.7G129600, Sevir.2G382900, Sevir.3G198100, Sevir.2G020700, Sevir.3G105900, Sevir.8G253800, Sevir.3G117300,
Sevir.8G196400, Sevir.4G180300, Sevir.2G022400, Sevir.5G046300, Sevir.1G123300, Sevir.8G017900, Sevir.3G187000, Sevir.8G084800, Sevir.2G098100, Sevir.3G265300, Sevir.9G184900, Sevir.1G013500, Sevir.6G183500, Sevir.9G015800, Sevir.3G177500, Sevir.3G150200, Sevir.2G387200, Sevir.9G055400, Sevir.3G128100, Sevir.3G338300, Sevir.2G352600, Sevir.2G446900, Sevir.4G257400, Sevir.7G156000, Sevir.2G409500,
Sevir.9G542700, Sevir.5G273300, Sevir.3G407200, Sevir.4G020300, Sevir.1G045800, Sevir.2G005900, Sevir.6G133700, Sevir.9G582400, Sevir.2G055900, Sevir.2G379100, Sevir.7G097100, Sevir.7G191600, Sevir.8G017800, Sevir.9G069800, Sevir.6G132700, Sevir.2G036000, Sevir.9G124200, Sevir.1G091100, Sevir.1G238200, Sevir.7G328700, Sevir.5G181600, Sevir.3G246400, Sevir.7G234700, Sevir.9G436700, Sevir.2G246700,
Sevir.7G149200, Sevir.9G022900, Sevir.2G149600, Sevir.2G065500, Sevir.3G148600, Sevir.2G407100, Sevir.5G017900, Sevir.7G238700, Sevir.8G069300, Sevir.3G163000, Sevir.3G079000, Sevir.6G187300, Sevir.J000600, Sevir.2G359700, Sevir.7G223100, Sevir.2G107900, Sevir.2G103400, Sevir.9G158600, Sevir.3G144000, Sevir.9G490500, Sevir.9G320300, Sevir.4G288000, Sevir.9G289800, Sevir.3G253400, Sevir.9G286700,
Sevir.6G161000, Sevir.6G022200, Sevir.3G394500, Sevir.7G289900, Sevir.3G372900, Sevir.9G189800, Sevir.5G271700, Sevir.3G022100, Sevir.1G180900, Sevir.7G104300, Sevir.8G126000, Sevir.3G264100, Sevir.7G001400, Sevir.2G453900, Sevir.9G577700, Sevir.9G442900, Sevir.7G262200, Sevir.5G184200, Sevir.6G051200, Sevir.4G157000, Sevir.1G241900, Sevir.5G153600, Sevir.3G095500, Sevir.9G000100, Sevir.1G024200,
Sevir.2G357700, Sevir.6G156000, Sevir.5G115000, Sevir.9G506000, Sevir.1G255400, Sevir.2G062600, Sevir.2G215900, Sevir.7G297100, Sevir.6G031300, Sevir.8G206000, Sevir.3G247900, Sevir.2G145700, Sevir.3G018900, Sevir.8G190600, Sevir.9G338400, Sevir.3G025300, Sevir.9G385400, Sevir.5G166700, Sevir.5G252600, Sevir.7G245500, Sevir.1G350700, Sevir.5G074700, Sevir.6G236700, Sevir.2G323800, Sevir.7G195700,
Sevir.9G360700, Sevir.2G162200, Sevir.J006000, Sevir.3G182600, Sevir.5G434700, Sevir.1G117300, Sevir.9G192400, Sevir.4G092400, Sevir.1G066000, Sevir.2G041700, Sevir.4G022500, Sevir.9G505600, Sevir.3G401100, Sevir.4G087500, Sevir.2G325800, Sevir.5G173900, Sevir.2G420000, Sevir.2G344500, Sevir.3G088200, Sevir.6G115200, Sevir.2G209100, Sevir.3G391800, Sevir.2G096300, Sevir.3G045300, Sevir.9G249800,
Sevir.8G128100, Sevir.5G475200, Sevir.3G410800, Sevir.9G517700, Sevir.4G082700, Sevir.4G032700, Sevir.5G324100, Sevir.6G097400, Sevir.9G549800, Sevir.3G020200, Sevir.3G382300, Sevir.6G032400, Sevir.7G052900, Sevir.9G433000, Sevir.5G236000, Sevir.9G251400, Sevir.5G469000, Sevir.1G265600, Sevir.8G190000, Sevir.7G236900, Sevir.7G063300, Sevir.2G057500, Sevir.4G052100, Sevir.3G417100, Sevir.7G113200,
Sevir.6G176300, Sevir.6G083100, Sevir.5G031800, Sevir.4G267500, Sevir.1G060100, Sevir.7G270300, Sevir.4G295600, Sevir.4G032200, Sevir.9G204200, Sevir.6G009700, Sevir.8G238500, Sevir.2G400300, Sevir.5G000500, Sevir.3G325000, Sevir.2G145100, Sevir.2G208800, Sevir.8G240200, Sevir.3G335900, Sevir.3G030900, Sevir.2G361200, Sevir.5G418900, Sevir.2G419100, Sevir.1G272800, Sevir.3G024400, Sevir.2G187800,
Sevir.7G214600, Sevir.1G091200, Sevir.4G003300, Sevir.3G260900, Sevir.2G194000, Sevir.9G092300, Sevir.4G126000, Sevir.3G160900, Sevir.6G001500, Sevir.3G311900, Sevir.2G063800, Sevir.5G245400, Sevir.3G045200, Sevir.4G290300, Sevir.2G284700, Sevir.6G032500, Sevir.4G206000, Sevir.1G024600, Sevir.4G020100, Sevir.2G243000, Sevir.9G370600, Sevir.2G382200, Sevir.9G570300, Sevir.2G135100, Sevir.3G298400,
Sevir.2G228800, Sevir.3G408400, Sevir.9G164300, Sevir.5G042800, Sevir.1G034600, Sevir.7G141200, Sevir.2G165100, Sevir.7G157500, Sevir.5G044300, Sevir.9G046000, Sevir.9G177600, Sevir.5G410500, Sevir.9G062800, Sevir.9G425700, Sevir.7G026400, Sevir.9G058700, Sevir.5G039100, Sevir.8G004000, Sevir.1G117800, Sevir.9G551700, Sevir.1G381100, Sevir.J005900, Sevir.1G102900, Sevir.8G186600, Sevir.6G153400,
Sevir.2G177000, Sevir.6G004900, Sevir.9G367400, Sevir.5G173200, Sevir.8G144100, Sevir.7G086100, Sevir.2G228000, Sevir.9G027600, Sevir.1G058300, Sevir.5G437300, Sevir.7G051700, Sevir.2G313500, Sevir.4G057300, Sevir.7G182000, Sevir.1G051500, Sevir.6G018400, Sevir.8G000600, Sevir.4G279600, Sevir.5G182400, Sevir.6G243800, Sevir.4G014800, Sevir.6G163600, Sevir.1G379200, Sevir.8G016600, Sevir.9G011500,
Sevir.3G091700, Sevir.6G111000, Sevir.7G252500, Sevir.9G142800, Sevir.7G035400, Sevir.9G267500, Sevir.7G202300, Sevir.1G158200, Sevir.7G295100, Sevir.4G177000, Sevir.1G338900, Sevir.9G437900, Sevir.7G279700, Sevir.5G243500, Sevir.6G212000, Sevir.6G241100, Sevir.5G200300, Sevir.1G160700, Sevir.2G421900, Sevir.3G209100, Sevir.9G203400, Sevir.5G067400, Sevir.1G326600, Sevir.3G055400, Sevir.2G042500,
Sevir.4G095100, Sevir.3G199900, Sevir.7G058800, Sevir.6G255600, Sevir.8G070300, Sevir.9G121100, Sevir.6G203400, Sevir.8G170700, Sevir.5G430900, Sevir.4G052900, Sevir.9G442800, Sevir.9G340900, Sevir.7G298300, Sevir.6G152800, Sevir.8G184600, Sevir.6G133400, Sevir.9G422200, Sevir.8G009200, Sevir.4G232200, Sevir.1G209600, Sevir.2G206100, Sevir.2G032800, Sevir.7G335300, Sevir.5G032200, Sevir.2G209300,
Sevir.8G205100, Sevir.9G416400, Sevir.8G026300, Sevir.3G169300, Sevir.9G530000, Sevir.9G256900, Sevir.3G072500, Sevir.8G127300, Sevir.8G052900, Sevir.2G170300, Sevir.5G137800, Sevir.3G399600, Sevir.3G019100, Sevir.4G206200, Sevir.7G143200, Sevir.4G185200, Sevir.2G320900, Sevir.3G164800, Sevir.4G270800, Sevir.1G242400, Sevir.4G176300, Sevir.6G186600, Sevir.5G319000, Sevir.9G528800, Sevir.3G305200,
Sevir.3G196600, Sevir.5G113600, Sevir.3G025500, Sevir.9G385100, Sevir.8G102500, Sevir.1G039200, Sevir.9G242600, Sevir.9G534800, Sevir.3G151000, Sevir.9G204000, Sevir.3G126300, Sevir.5G256600, Sevir.1G081400, Sevir.9G125800, Sevir.2G391800, Sevir.9G152100, Sevir.3G126500, Sevir.3G313800, Sevir.2G034400, Sevir.9G082500, Sevir.3G355300, Sevir.3G326400, Sevir.9G582200, Sevir.2G074700, Sevir.6G039800,
Sevir.9G191000, Sevir.1G010800, Sevir.9G025800, Sevir.2G020400, Sevir.2G256700, Sevir.4G262200, Sevir.7G277200, Sevir.5G313000, Sevir.4G261100, Sevir.3G080000, Sevir.9G412900, Sevir.4G219400, Sevir.6G214800, Sevir.4G280200, Sevir.3G092300, Sevir.3G426300, Sevir.2G244700, Sevir.6G243100, Sevir.3G228900, Sevir.9G233700, Sevir.9G223800, Sevir.8G066600, Sevir.4G173100, Sevir.8G227000, Sevir.7G053200,
Sevir.3G130000, Sevir.9G270200, Sevir.5G413500, Sevir.3G027500, Sevir.9G123400, Sevir.9G306300, Sevir.8G241400, Sevir.9G048400, Sevir.5G011400, Sevir.7G336100, Sevir.9G008500, Sevir.8G185500, Sevir.3G360300, Sevir.7G203800, Sevir.7G244000, Sevir.7G059200, Sevir.4G146800, Sevir.4G221700, Sevir.1G067900, Sevir.1G155300, Sevir.2G341800, Sevir.3G095900, Sevir.7G093000, Sevir.3G426700, Sevir.8G056900,
Sevir.4G144300, Sevir.6G174700, Sevir.5G126800, Sevir.2G067100, Sevir.9G443000, Sevir.3G121900, Sevir.3G131800, Sevir.5G039200, Sevir.9G227400, Sevir.1G060500, Sevir.4G090600, Sevir.3G205700, Sevir.9G176200, Sevir.2G388300, Sevir.2G187300, Sevir.9G387700, Sevir.3G417000, Sevir.9G160100, Sevir.5G202000, Sevir.5G279100, Sevir.1G223300, Sevir.3G224300, Sevir.7G203500, Sevir.2G006700, Sevir.5G464900,
Sevir.9G049800, Sevir.9G477700, Sevir.2G109400, Sevir.6G179200, Sevir.8G011500, Sevir.1G187100, Sevir.2G128600, Sevir.8G155800, Sevir.5G315900, Sevir.6G065300, Sevir.4G030800, Sevir.4G024500, Sevir.2G125400, Sevir.6G009100, Sevir.9G210100, Sevir.9G287800, Sevir.1G385900, Sevir.2G174900, Sevir.9G109700, Sevir.9G568100, Sevir.8G193900, Sevir.2G077200, Sevir.8G223800, Sevir.7G114000, Sevir.2G325400,
Sevir.3G382800, Sevir.3G163100, Sevir.6G113400, Sevir.3G356600, Sevir.1G242500, Sevir.1G024800, Sevir.9G202100, Sevir.6G231500, Sevir.2G266400, Sevir.1G255700, Sevir.6G051800, Sevir.2G173900, Sevir.7G293500, Sevir.8G057900, Sevir.2G349900, Sevir.3G060900, Sevir.5G277000, Sevir.1G037200, Sevir.6G186100, Sevir.9G303200, Sevir.3G044300, Sevir.3G318000, Sevir.3G032600, Sevir.4G180800, Sevir.7G269300,
Sevir.6G101200, Sevir.3G070900, Sevir.4G005200, Sevir.6G057300, Sevir.4G226900, Sevir.3G416900, Sevir.9G456100, Sevir.5G459200, Sevir.3G314400, Sevir.1G159200, Sevir.1G265800, Sevir.7G248700, Sevir.9G157900, Sevir.9G214400, Sevir.3G174000, Sevir.2G085700, Sevir.1G096400, Sevir.3G191800, Sevir.9G323000, Sevir.9G125400, Sevir.4G211400, Sevir.1G003000, Sevir.3G137000, Sevir.7G183700, Sevir.9G062400,
Sevir.1G273600, Sevir.J011000, Sevir.6G126200, Sevir.2G111200, Sevir.5G148700, Sevir.8G146600, Sevir.5G348500, Sevir.9G330100, Sevir.2G353800, Sevir.2G218800, Sevir.4G015000, Sevir.8G174000, Sevir.8G000100, Sevir.1G031300, Sevir.9G479200, Sevir.5G389700, Sevir.9G013600, Sevir.5G205300, Sevir.J007800, Sevir.4G098500, Sevir.2G332700, Sevir.3G322600, Sevir.2G111700, Sevir.5G169700, Sevir.4G302400,
Sevir.3G356900, Sevir.5G112600, Sevir.4G191700, Sevir.5G384500, Sevir.8G060400, Sevir.8G205300, Sevir.5G477100, Sevir.1G157000, Sevir.2G301300, Sevir.2G420300, Sevir.2G261800, Sevir.1G129100, Sevir.5G103900, Sevir.1G236900, Sevir.9G379900, Sevir.1G184500, Sevir.4G009400, Sevir.8G232100, Sevir.6G222000, Sevir.6G228900, Sevir.1G377300, Sevir.6G049600, Sevir.5G220100, Sevir.7G087300, Sevir.8G173500,
Sevir.5G030100, Sevir.6G228400, Sevir.5G266700, Sevir.9G406200, Sevir.5G184300, Sevir.2G025500, Sevir.9G052200, Sevir.5G359200, Sevir.9G316000, Sevir.5G195900, Sevir.2G455700, Sevir.7G026700, Sevir.3G060700, Sevir.8G076200, Sevir.6G098400, Sevir.3G002700, Sevir.8G137300, Sevir.3G153000, Sevir.2G289100, Sevir.5G158300, Sevir.3G129200, Sevir.2G137800, Sevir.9G149200, Sevir.8G059600, Sevir.4G214600,
Sevir.6G035000, Sevir.1G170800, Sevir.9G242200, Sevir.4G139000, Sevir.7G254200, Sevir.9G310000, Sevir.4G228700, Sevir.4G282400, Sevir.6G085500, Sevir.1G028000, Sevir.3G361100, Sevir.6G222500, Sevir.2G347900, Sevir.6G201000, Sevir.6G065200, Sevir.5G436900, Sevir.8G238100, Sevir.9G480200, Sevir.2G072300, Sevir.1G324100, Sevir.9G002500, Sevir.9G453700, Sevir.9G417600, Sevir.4G154200, Sevir.4G137900,
Sevir.5G041600, Sevir.6G160800, Sevir.4G082800, Sevir.6G199000, Sevir.4G258900, Sevir.9G221700, Sevir.9G027100, Sevir.4G229700, Sevir.4G142500, Sevir.4G122400, Sevir.9G447100, Sevir.4G221300, Sevir.1G145900, Sevir.2G077100, Sevir.1G105500, Sevir.2G179300, Sevir.3G089100, Sevir.7G204100, Sevir.2G169500, Sevir.3G286600, Sevir.1G095600, Sevir.5G059300, Sevir.2G063200, Sevir.6G259800, Sevir.4G215000,
Sevir.3G384100, Sevir.4G079900, Sevir.3G037100, Sevir.7G146500, Sevir.1G080100, Sevir.3G278500, Sevir.7G289500, Sevir.1G041800, Sevir.1G063100, Sevir.1G076600, Sevir.2G149800, Sevir.4G129500, Sevir.5G002600, Sevir.5G008100, Sevir.6G074900, Sevir.9G006200, Sevir.1G345400, Sevir.1G034800, Sevir.7G250900, Sevir.8G044400, Sevir.1G088100, Sevir.3G335100, Sevir.8G023600, Sevir.9G360400, Sevir.3G076200,
Sevir.7G125000, Sevir.5G428100, Sevir.7G126800, Sevir.2G363000, Sevir.5G001100, Sevir.4G249800, Sevir.4G258200, Sevir.6G064200, Sevir.6G203300, Sevir.J002400, Sevir.2G103300, Sevir.4G187800, Sevir.2G071900, Sevir.6G030700, Sevir.2G272300, Sevir.9G497800, Sevir.2G115100, Sevir.7G137800, Sevir.1G142600, Sevir.3G202000, Sevir.8G239400, Sevir.5G154700, Sevir.4G157200, Sevir.2G191400, Sevir.1G304400,
Sevir.7G034600, Sevir.8G189200, Sevir.6G004700, Sevir.2G015100, Sevir.2G172000, Sevir.6G205800, Sevir.6G244600, Sevir.5G072900, Sevir.3G279000, Sevir.5G283300, Sevir.6G009000, Sevir.9G356900, Sevir.9G110200, Sevir.7G149100, Sevir.7G172000, Sevir.3G054200, Sevir.4G223600, Sevir.7G214700, Sevir.1G375500, Sevir.1G274300, Sevir.2G328800, Sevir.9G296300, Sevir.7G211600, Sevir.2G159600, Sevir.9G347700,
Sevir.2G263900, Sevir.9G065600, Sevir.2G311100, Sevir.3G280500, Sevir.9G099000, Sevir.6G030300, Sevir.4G174500, Sevir.7G048500, Sevir.4G304600, Sevir.3G058800, Sevir.9G125500, Sevir.5G005700, Sevir.1G265000, Sevir.9G104700, Sevir.4G093200, Sevir.1G362400, Sevir.5G190800, Sevir.5G068600, Sevir.1G002800, Sevir.3G112800, Sevir.5G229100, Sevir.2G231700, Sevir.3G355200, Sevir.8G105500, Sevir.3G406700,
Sevir.2G345000, Sevir.2G326900, Sevir.7G201200, Sevir.1G344900, Sevir.2G337900, Sevir.2G295600, Sevir.4G015400, Sevir.2G017100, Sevir.1G238600, Sevir.5G044200, Sevir.9G217000, Sevir.2G227100, Sevir.9G373400, Sevir.3G336300, Sevir.8G257000, Sevir.9G014000, Sevir.5G433700, Sevir.6G052100, Sevir.8G216100, Sevir.3G061500, Sevir.4G082000, Sevir.9G238500, Sevir.3G326900, Sevir.9G369400, Sevir.1G052500,
Sevir.9G221600, Sevir.5G231400, Sevir.4G089400, Sevir.1G126300, Sevir.9G113100, Sevir.2G019000, Sevir.1G077900, Sevir.6G042200, Sevir.4G172500, Sevir.5G420200, Sevir.9G396700, Sevir.1G247200, Sevir.8G155600, Sevir.2G014800, Sevir.9G324500, Sevir.1G386900, Sevir.1G296600, Sevir.6G006300, Sevir.7G282900, Sevir.8G214600, Sevir.4G089800, Sevir.4G141200, Sevir.2G049000, Sevir.1G064500, Sevir.3G007700,
Sevir.8G016800, Sevir.4G193400, Sevir.7G008500, Sevir.4G087100, Sevir.3G350400, Sevir.2G288000, Sevir.8G177300, Sevir.7G296500, Sevir.5G048900, Sevir.6G088100, Sevir.7G329300, Sevir.6G210200, Sevir.4G057400, Sevir.9G129500, Sevir.4G241700, Sevir.8G038100, Sevir.1G025000, Sevir.3G110700, Sevir.9G108100, Sevir.6G250800, Sevir.3G032100, Sevir.1G007700, Sevir.4G146100, Sevir.2G128800, Sevir.4G079700,
Sevir.1G223500, Sevir.8G197200, Sevir.8G184500, Sevir.1G110500, Sevir.9G168600, Sevir.2G137400, Sevir.3G166800, Sevir.9G450700, Sevir.4G250300, Sevir.5G280300, Sevir.9G503900, Sevir.6G223500, Sevir.1G079700, Sevir.5G098900, Sevir.7G228300, Sevir.8G067500, Sevir.4G182000, Sevir.2G108200, Sevir.1G002300, Sevir.4G021700, Sevir.2G247500, Sevir.7G036700, Sevir.1G232400, Sevir.4G204200, Sevir.9G138800,
Sevir.9G273700, Sevir.7G219700, Sevir.2G380800, Sevir.8G098800, Sevir.5G216000, Sevir.5G163400, Sevir.3G164100, Sevir.6G042800, Sevir.4G159200, Sevir.8G194100, Sevir.6G019200, Sevir.9G148700, Sevir.5G042700, Sevir.3G024900, Sevir.4G049300, Sevir.5G082100, Sevir.9G196300, Sevir.7G327600, Sevir.8G167200, Sevir.1G078900, Sevir.6G064400, Sevir.7G083000, Sevir.4G184700, Sevir.3G068600, Sevir.3G022500,
Sevir.5G140900, Sevir.1G048800, Sevir.1G047600, Sevir.6G201900, Sevir.1G205600, Sevir.6G213500, Sevir.7G066400, Sevir.6G147600, Sevir.4G134800, Sevir.6G100300, Sevir.8G027900, Sevir.2G148900, Sevir.1G059200, Sevir.7G214800, Sevir.2G354300, Sevir.5G284500, Sevir.8G223700, Sevir.7G225200, Sevir.5G141600, Sevir.8G054000, Sevir.9G224100, Sevir.7G241300, Sevir.2G158700, Sevir.5G083400, Sevir.8G018600
